beta-Lactam resistance - Paenibacillus yonginensis
KEGG pathway pyg01501
Organism: Paenibacillus yonginensis (Prokaryotes > Bacteria > Bacilli > Paenibacillus)
Projected from a reference pathway through KEGG orthologs, so not all of it need apply to this organism.
Class: Human Diseases > Drug resistance: antimicrobial

Interactions and regulation (reference wiring, genes placed by orthology)
beta-Lactam antibiotics inhibits AWM70_10755 [pbp1b], AWM70_08705 [pbp2A] and AWM70_21790 [abcA].
beta-Lactam antibiotics indirectly activates AWM70_11370 [oppA] group (AWM70_11370 [oppA], AWM70_11365 [oppB], AWM70_11360 [oppC], AWM70_11355 [oppD], AWM70_11350 [oppF]).
AWM70_11370 [oppA] group indirectly activates AWM70_06255 [nagZ]/AWM70_10390 [nagZ].

Genes
AWM70_06255: glycoside hydrolase family 3 [K01207; EC 3.2.1.52]
AWM70_10390: glycoside hydrolase [K01207; EC 3.2.1.52]
AWM70_11370: peptide-binding protein [K15580]
AWM70_11365: peptide ABC transporter permease [K15581]
AWM70_11360: diguanylate cyclase [K15582]
AWM70_11355: peptide ABC transporter ATP-binding protein [K15583]
AWM70_11350: peptide ABC transporter ATP-binding protein [K10823]
AWM70_21790: multidrug ABC transporter permease [K18104; EC 7.6.2.2]
AWM70_10755: carboxypeptidase [K03693]
AWM70_08705: penicillin-binding protein [K12555; EC 2.4.99.28, 3.4.16.4]
